Organism: Streptomyces griseorubiginosus. Proteins placed by automatic annotation (unreviewed entries).

Sub-pathway: GMP from XMP (L-Gln route)
Step 1 of 1: GMP synthase (glutamine-hydrolyzing) (EC 6.3.5.2). Genes: guaA (AQJ54_01770, A0A101SC28)
  XMP + L-glutamine + ATP + H2O = GMP + L-glutamate + AMP + diphosphate + 2 H(+) [RHEA:11680]

Pathway: GMP biosynthesis (purine metabolism) in Streptomyces griseorubiginosus.
